Triacylglycerol biosynthesis in Pedococcus dokdonensis

Class: Glycerolipid metabolism. Proteins placed by automatic annotation (unreviewed entries).

Member: diacylglycerol O-acyltransferase (EC 2.3.1.20). Genes: SAMN04489867_0495 (A0A1H0M4D7), SAMN04489867_1859 (A0A1H0R6B7)
  an acyl-CoA + a 1,2-diacyl-sn-glycerol = a triacyl-sn-glycerol + CoA [RHEA:10868]
